Organism: Mus musculus (translated from human by orthology)

Regulation collected from pathway and interaction resources:
1. Atm (Serine-protein kinase ATM) acts on [this gene product] [SPIKE; PMID 17525332]
2. Ar (Androgen receptor) regulates transcription of [this gene product] [HTRIdb; PMID 20610535]
3. Foxp3 (Forkhead box protein P3) regulates transcription of [this gene product] [HTRIdb; PMID 20554955]

Target: Arid4b
Identifier: A2CG63
Protein name: AT-rich interactive domain-containing protein 4B